volatile benzenoid biosynthesis I (ester formation)

Organism: Cajanus Cajan
Source: PigeonpeaCyc enzyme list, placed on PMN pathways by enzyme name (computationally predicted pathway/genome database)

Identifier: PWY-4203
Pathway class: Volatile Benzenoid Biosynthesis
Evidence in the reference record: author statement, experimental
References: PMID 15326281, 12732318, 9489012, 14617060, 12226525

Summary (from the reference record of this pathway):
General information: A broad variety of volatile ester compounds have been found to constitute components of complex cocktails in numerous plants emitted to serve in both reproductive and vegetative processes. More than 1.000 low-molecular-weight organic compounds have been identified to date [PMID 15326281], most of them components of floral scents. The flower volatiles function as pollinator attractants but may also be involved in defense mechanism, such as airborne signals to attract natural predators of herbivores [PMID 12732318], to directly repel herbivores or to activate defense-related genes in neighboring plants or healthy tissue in infected plants. Methylbenzoate, methylsalicylate, benzylbenzoate and benzylacetate are found and investigated in floral scents of Clarkia breweri and Arabidopsis thaliana. Together with cinnamoic esters, terpenoids, fatty acid derivatives, C5-branched compounds, and various nitrogen and sulfur containing compounds [PMID 15326281] benzenoid esters form the core of physiologically active volatiles in plants. Certain volatiles such as methylsalicylate and methyl jasmonate (jasmonic acid biosynthesis) are also thought to be involved in cell-to-cell signaling. Special information: The acetyl CoA:acetyl alcohol acetyltransferase (BEAT) catalyzes the formation of benzylacetate in Clarkia breweri which represents 20 to 40% of the total scent output of this plant. Two other major volatiles benzylbenzoate and methylsalicylate account for 5% each of the scent [PMID 9489012]. In Arabidopsis thaliana the emission of methylsalicylate and methylbenzoate has been observed as a response to biotic and abiotic stress. The enzyme(s) catalyzing those reactions SAMT (salicylic acid methyltransferase) and BAMT (benzoic acid methyltransferase) - together with the THeobromine synthase termed as SABATH family - represent a structural related group with no significant sequence similarity to other methyltransferases. The Arabidopsis thaliana gene AtBSMT1 and its ortholog in Arabidopsis lyrata (AlBSMT1) can use both substrates (salicylic acid, benzoic acid) but express different substrate affinities [PMID 14617060]. Benzoyl-coenzyme A (CoA):benzyl alcohol benzoyl transferase (BEBT) identified from Clarkia breweri catalyzes the formation of benzylbenzoate (a major volatile) with a broader substrate specificity towards other alcohols and acetyl CoAs. Interestingly, the most similar protein to BEBT found in Arabidopsis does not accept benzoyl CoA but catalyzes the formation of cis-3-hexen-1-yl acetate, another green-leaf volatile using acetyl CoA as substrate [PMID 12226525].

Reaction steps:
1. benzyl alcohol + acetyl-CoA => benzyl acetate + coenzyme A (EC 2.3.1.224; RXN-6762)
   no enzyme is linked to this step in the database
2. benzyl alcohol + benzoyl-CoA => benzyl benzoate + coenzyme A (EC 2.3.1.196; RXN-6724)
   enzyme: benzoyl-CoA:benzyl alcohol benzoyltransferase, encoded by CAJAN_45099.1, CAJAN_30338.1, CAJAN_30344.1, CAJAN_43033.1, CAJAN_43035.1, CAJAN_47025.1, CAJAN_10729.1, CAJAN_10732.1, CAJAN_10735.1, CAJAN_10737.1, CAJAN_33103.1, CAJAN_06912.1, CAJAN_32291.1, CAJAN_32314.1
3. S-adenosyl-L-methionine + salicylate => methylsalicylate + S-adenosyl-L-homocysteine (EC 2.1.1.274; RXN-6723)
   enzyme: salicylate 1-O-methyltransferase, encoded by CAJAN_35455.1, CAJAN_08753.1, CAJAN_12848.1, CAJAN_06154.1, CAJAN_06170.1, CAJAN_25728.1, CAJAN_25729.1, CAJAN_25731.1, CAJAN_35164.1, CAJAN_35165.1
4. S-adenosyl-L-methionine + benzoate => methyl benzoate + S-adenosyl-L-homocysteine (EC 2.1.1.273; RXN-6722)
   enzyme: S-adenosyl-L-methionine:benzoic acid carboxymethyltransferase, encoded by CAJAN_35455.1, CAJAN_08753.1, CAJAN_06154.1, CAJAN_06170.1, CAJAN_25729.1, CAJAN_35164.1

Genes (24): CAJAN_45099.1, CAJAN_30338.1, CAJAN_30344.1, CAJAN_43033.1, CAJAN_43035.1, CAJAN_47025.1, CAJAN_10729.1, CAJAN_10732.1, CAJAN_10735.1, CAJAN_10737.1, CAJAN_33103.1, CAJAN_06912.1, CAJAN_32291.1, CAJAN_32314.1, CAJAN_35455.1, CAJAN_08753.1, CAJAN_12848.1, CAJAN_06154.1, CAJAN_06170.1, CAJAN_25728.1, CAJAN_25729.1, CAJAN_25731.1, CAJAN_35164.1, CAJAN_35165.1
